Paraburkholderia_fungorum_MAG_06_testmultiplegenomes (TheMEMOLab/SalmonMicrobialGenomeAtlas_SMGA): Streptomycin biosynthesis
Organism: Paraburkholderia fungorum
5 reactions and 2 genes.
The model file names no subsystems; reactions are grouped by the subsystem or pathway that their identifiers have in BiGG, VMH, KEGG or MetaCyc, so a group may be only a fragment of its pathway.

- NAD+ + Myo-Inositol <=> H+ + NADH + 2-Inosose in the cytosol. myo Inositol NAD plus 2 oxidoreductase (EC 1.1.1.18), encoded by (Paraburkholderia_fungorum_MAG_06__testmultiplegenomes.RAST.CDS.1497 or Paraburkholderia_fungorum_MAG_06__testmultiplegenomes.RAST.CDS.1498) or (Paraburkholderia_fungorum_MAG_06__testmultiplegenomes.RAST.CDS.1498 or Paraburkholderia_fungorum_MAG_06__testmultiplegenomes.RAST.CDS.1497).
- D-Glucose 1-phosphate + DTTP => Diphosphate + DTDPglucose in the cytosol. dTTP alpha D glucose 1 phosphate thymidylyltransferase (EC 2.7.7.24), encoded by unknown gene.
- DTDPglucose => H2O + DTDP-4-dehydro-6-deoxy-D-glucose in the cytosol. dTDPglucose 4 6 hydro lyase (EC 4.2.1.46), encoded by unknown gene.
- DTDP-4-dehydro-6-deoxy-D-glucose => DTDP-4-dehydro-6-deoxy-L-mannose in the cytosol. dTDP 4 dehydro 6 deoxy D glucose 3 5 epimerase (EC 5.1.3.13), encoded by unknown gene.
- H+ + NADPH + DTDP-4-dehydro-6-deoxy-L-mannose => NADP+ + DTDP-L-rhamnose in the cytosol. dTDP 6 deoxy L mannose NADP plus 4 oxidoreductase (EC 1.1.1.133), encoded by unknown gene.

Genes: Paraburkholderia_fungorum_MAG_06__testmultiplegenomes.RAST.CDS.1497, Paraburkholderia_fungorum_MAG_06__testmultiplegenomes.RAST.CDS.1498